Purine salvage in Novibacillus thermophilus SG-1

Genome GCF_002005165.1 (Bacilli); 3 of 5 orthologous groups present.

- XapA, Purine nucleoside phosphorylase (COG0005; EC 2.4.2.1): B0W44_RS13485 (WP_077720481.1, 275 aa), B0W44_RS13490 (WP_077720482.1, 274 aa)
- Apt, Adenine/guanine phosphoribosyltransferases (COG0503; EC 2.4.2.7): B0W44_RS00250 (WP_077718274.1, 279 aa), B0W44_RS04955 (WP_077719042.1, 170 aa), B0W44_RS09485 (WP_077719833.1, 184 aa)
- HptA, Hypoxanthine-guanine phosphoribosyltransferase (COG0634; EC 2.4.2.8): B0W44_RS00370 (WP_077718295.1, 179 aa)
Not found in this genome: DeoD (COG0813), Hpt1 (COG2236)
